S-adenosyl-L-methionine biosynthesis in Lachnotalea glycerini

Class: Amino-acid biosynthesis. Proteins placed by automatic annotation (unreviewed entries).

Other members. Genes: CG710_020985 (A0A371J393)
